Hydrolases: acting on ester bonds (EC 3.1) in the metabolic network rhea_ECOLI of Escherichia coli (strain K12)

- histidinol-phosphatase: L-histidinol + phosphate <=> L-histidinol phosphate + H2O [generic compartment 1]. Genes: hisB. EC 3.1.3.15
- dUMP + H2O <=> 2'-deoxyuridine + phosphate [generic compartment 1]. Genes: yfbR or yjjG. EC 3.1.3.5, 3.1.3.89
- 5'-deoxynucleotidase: dIMP + H2O <=> 2'-deoxyinosine + phosphate [generic compartment 1]. Genes: yfbR. EC 3.1.3.89
- 5'-deoxynucleotidase: dCMP + H2O <=> 2'-deoxycytidine + phosphate [generic compartment 1]. Genes: yfbR. EC 3.1.3.89
- dTMP + H2O <=> thymidine + phosphate [generic compartment 1]. Genes: yfbR or yjjG. EC 3.1.3.5, 3.1.3.89
- 5'-deoxynucleotidase: dAMP + H2O <=> 2'-deoxyadenosine + phosphate [generic compartment 1]. Genes: yfbR. EC 3.1.3.89
- dGTPase: H(+) + triphosphate + 2'-deoxyguanosine <=> dGTP + H2O [generic compartment 1]. Genes: dgt. EC 3.1.5.1
- phosphoglycolate phosphatase: 2-phosphoglycolate + H2O <=> glycolate + phosphate [generic compartment 1]. Genes: gph. EC 3.1.3.18
- pyridoxal phosphatase: pyridoxal 5'-phosphate + H2O <=> pyridoxal + phosphate [generic compartment 1]. Genes: yigL or ybhA. EC 3.1.3.74
- adenosylcobalamin/alpha-ribazole phosphatase: alpha-ribazole 5'-phosphate + H2O <=> alpha-ribazole + phosphate [generic compartment 1]. Genes: cobC. EC 3.1.3.73
- S-formylglutathione hydrolase: H(+) + formate + glutathione <=> S-formylglutathione + H2O [generic compartment 1]. Genes: frmB or yeiG. EC 3.1.2.12
- phosphoribosyl 1,2-cyclic phosphate phosphodiesterase: alpha-D-ribose 1,2-cyclic phosphate 5-phosphate + H2O <=> H(+) + alpha-D-ribose 1,5-bisphosphate [generic compartment 1]. Genes: phnP. EC 3.1.4.55
- CoA + (3E,5Z)-tetradecadienoate + H(+) <=> (3E,5Z)-tetradecadienoyl-CoA + H2O [generic compartment 1]. Genes: fadM or tesB. EC 3.1.2, 3.1.2.-
- O-acetyl-ADP-ribose deacetylase: ADP-beta-D-ribose + acetate <=> H(+) + 2''-O-acetyl-ADP-D-ribose + H2O [generic compartment 1]. Genes: ymdB. EC 3.1.1.106
- acyl-CoA hydrolase: butanoyl-CoA + H2O <=> CoA + H(+) + butanoate [generic compartment 1]. Genes: tesB. EC 3.1.2.20
- 2'-deoxyguanosine + phosphate <=> dGMP + H2O [generic compartment 1]. Genes: yfbR or umpG. EC 3.1.3.5, 3.1.3.89
- palmitoyl-CoA hydrolase: (5Z,8Z,11Z,14Z)-eicosatetraenoyl-CoA + H2O <=> (5Z,8Z,11Z,14Z)-eicosatetraenoate + CoA + H(+) [generic compartment 1]. Genes: tesA. EC 3.1.2.2
- inositol-phosphate phosphatase: myo-inositol + phosphate <=> a myo-inositol phosphate + H2O [generic compartment 1]. Genes: suhB. EC 3.1.3.25
- cyclic-guanylate-specific phosphodiesterase: H(+) + 5'-phosphoguanylyl(3'->5')guanosine <=> 3',3'-c-di-GMP + H2O [generic compartment 1]. Genes: dosP or pdeA or pdeB or pdeC or pdeD or pdeF or pdeG or pdeH or pdeI or pdeK or pdeL or pdeN or pdeR. EC 3.1.4.52
- palmitoyl-CoA hydrolase: (9Z)-hexadecenoate + CoA + H(+) <=> (9Z)-hexadecenoyl-CoA + H2O [generic compartment 1]. Genes: tesA. EC 3.1.2.2
- 3-deoxy-manno-octulosonate-8-phosphatase: 3-deoxy-alpha-D-manno-oct-2-ulosonate + phosphate <=> 3-deoxy-alpha-D-manno-2-octulosonate-8-phosphate + H2O [generic compartment 1]. Genes: kdsC. EC 3.1.3.45
- 2-deoxyglucose-6-phosphatase: 2-Deoxy-D-glucose + phosphate <=> 2-deoxy-D-glucose 6-phosphate + H2O [generic compartment 1]. Genes: hxpB. EC 3.1.3.68
- 2 H(+) + 3 N-(2,3-dihydroxybenzoyl)-L-serine <=> enterobactin + 3 H2O [generic compartment 1]. Genes: fes. EC 3.1.1
- 1,4-dihydroxy-2-naphthoyl-CoA hydrolase: 1,4-dihydroxy-2-naphthoyl-CoA + H2O <=> CoA + H(+) + 1,4-dihydroxy-2-naphthoate [generic compartment 1]. Genes: menI. EC 3.1.2.28
- O-acetyl-ADP-ribose deacetylase: ADP-beta-D-ribose + acetate <=> 3''-O-acetyl-ADP-D-ribose + H(+) + H2O [generic compartment 1]. Genes: ymdB. EC 3.1.1.106
- protein-tyrosine-phosphatase: L-tyrosyl-[protein] + phosphate <=> rheaG:10137 + H2O [generic compartment 1]. Genes: etp or wzb. EC 3.1.3.48
- RNA 2',3'-cyclic 3'-phosphodiesterase: a 3'-end 2',3'-cyclophospho-ribonucleotide-RNA + H2O <=> a 3'-end 2'-phospho-ribonucleotide-RNA [generic compartment 1]. Genes: thpR. EC 3.1.4.58
- carboxymethylenebutenolidase: 4-oxohex-2-enedioate + H(+) <=> 2-(5-oxo-2,5-dihydrofuran-2-ylidene)acetate + H2O [generic compartment 1]. Genes: ysgA. EC 3.1.1.45
- glycerophosphodiester phosphodiesterase: an alcohol + sn-glycerol 3-phosphate <=> a sn-glycero-3-phosphodiester + H2O [generic compartment 1]. Genes: glpQ or ugpQ. EC 3.1.4.46
- D-aminoacyl-tRNA deacylase: a tRNA + a D-alpha-amino acid <=> a D-aminoacyl-tRNA + H2O [generic compartment 1]. Genes: dtd. EC 3.1.1.96
- an alcohol + phosphate <=> a phosphate monoester + H2O [generic compartment 1]. Genes: phoA or aphA. EC 3.1.3.2, 3.1.3.1
- oleoyl-[acyl-carrier-protein] hydrolase: holo-[ACP] + (9Z)-octadecenoate <=> (9Z)-octadecenoyl-[ACP] + H2O [generic compartment 1]. Genes: tesA. EC 3.1.2.14
- lysophospholipase: a 1-acyl-sn-glycero-3-phosphocholine + H2O <=> a fatty acid + sn-glycerol 3-phosphocholine [generic compartment 1]. Genes: tesA or pldB. EC 3.1.1.5
- phospholipase A2: a 1-acyl-sn-glycero-3-phosphocholine + a fatty acid <=> a 1,2-diacyl-sn-glycero-3-phosphocholine + H2O [generic compartment 1]. Genes: pldA. EC 3.1.1.4
- acyl-CoA hydrolase: CoA + a fatty acid <=> a fatty acyl-CoA + H2O [generic compartment 1]. Genes: tesA or tesB or yigI. EC 3.1.2.20
- arylesterase: acetate + a phenol <=> a phenyl acetate + H2O [generic compartment 1]. Genes: tesA. EC 3.1.1.2
- phospholipase A1: a 2-acyl-sn-glycero-3-phosphocholine + a fatty acid <=> a 1,2-diacyl-sn-glycero-3-phosphocholine + H2O [generic compartment 1]. Genes: pldA. EC 3.1.1.32
- [acyl-carrier-protein] phosphodiesterase: holo-[ACP] + H2O <=> apo-[ACP] + (R)-4'-phosphopantetheine [generic compartment 1]. Genes: acpH. EC 3.1.4.14
- protein-serine/threonine phosphatase: O-phospho-L-seryl-[protein] + H2O <=> L-seryl-[protein] + phosphate [generic compartment 1]. Genes: pphA or pphB or pphC. EC 3.1.3.16
- carboxylesterase: a carboxylic ester + H2O <=> an alcohol + a carboxylate [generic compartment 1]. Genes: frsA. EC 3.1.1.1
- hydroxyacylglutathione hydrolase: an S-(2-hydroxyacyl)glutathione + H2O <=> glutathione + a 2-hydroxy carboxylate [generic compartment 1]. Genes: gloC or gloB. EC 3.1.2.6
- protein-glutamate methylesterase: L-glutamyl-[protein] + methanol <=> [protein]-L-glutamate 5-O-methyl ester + H2O [generic compartment 1]. Genes: cheB. EC 3.1.1.61
- D-aminoacyl-tRNA deacylase: tRNA(Tyr) + D-tyrosine <=> D-tyrosyl-tRNA(Tyr) + H2O [generic compartment 1]. Genes: dtd. EC 3.1.1.96
- phosphatidate phosphatase: a 1,2-diacyl-sn-glycerol + phosphate <=> a 1,2-diacyl-sn-glycero-3-phosphate + H2O [generic compartment 1]. Genes: pgpB. EC 3.1.3.4
- phosphatidylglycerophosphatase: a 1,2-diacyl-sn-glycero-3-phospho-(1'-sn-glycerol) + phosphate <=> a 1,2-diacyl-sn-glycero-3-phospho-(1'-sn-glycero-3'-phosphate) + H2O [generic compartment 1]. Genes: pgpA or pgpB or pgpC. EC 3.1.3.27
- pimeloyl-[acyl-carrier protein] methyl ester esterase: 6-carboxyhexanoyl-[ACP] methyl ester + H2O <=> 6-carboxyhexanoyl-[ACP] + methanol [generic compartment 1]. Genes: bioH. EC 3.1.1.85
- 3',5'-nucleoside bisphosphate phosphatase: a ribonucleoside 3',5'-bisphosphate + H2O <=> a ribonucleoside 5'-phosphate + phosphate [generic compartment 1]. Genes: rnm. EC 3.1.3.97
- protein-serine/threonine phosphatase: L-threonyl-[protein] + phosphate <=> O-phospho-L-threonyl-[protein] + H2O [generic compartment 1]. Genes: pphA or pphB or pphC. EC 3.1.3.16
- D-aminoacyl-tRNA deacylase: glycyl-tRNA(Ala) + H2O <=> tRNA(Ala) + glycine [generic compartment 1]. Genes: dtd. EC 3.1.1.96
- peptidyl-tRNA hydrolase: a tRNA + an N-acyl-L-amino acid <=> an N-acyl-L-alpha-aminoacyl-tRNA + H2O [generic compartment 1]. Genes: arfB or pth. EC 3.1.1.29
- (9Z)-octadecenoyl-CoA + H2O <=> CoA + (9Z)-octadecenoate + H(+) [generic compartment 1]. Genes: fadM or tesA or tesB. EC 3.1.2.2, 3.1.2.20
- 5'-nucleotidase: GMP + H2O <=> guanosine + phosphate [generic compartment 1]. Genes: umpG. EC 3.1.3.5
- 5'-nucleotidase: uridine + phosphate <=> UMP + H2O [generic compartment 1]. Genes: yjjG. EC 3.1.3.5
- 5'-nucleotidase: adenosine + phosphate <=> AMP + H2O [generic compartment 1]. Genes: umpG. EC 3.1.3.5
- 6-phosphogluconolactonase: 6-phospho-D-glucono-1,5-lactone + H2O <=> 6-phospho-D-gluconate + H(+) [generic compartment 1]. Genes: pgl. EC 3.1.1.31
- guanosine-3',5'-bis(diphosphate) 3'-diphosphatase: GDP + diphosphate + H(+) <=> guanosine 3',5'-bis(diphosphate) + H2O [generic compartment 1]. Genes: spoT. EC 3.1.7.2
- 3'-nucleotidase: 3'-AMP + H2O <=> adenosine + phosphate [generic compartment 1]. Genes: umpG. EC 3.1.3.6
- 3'(2'),5'-bisphosphate nucleotidase: adenosine 3',5'-bisphosphate + H2O <=> AMP + phosphate [generic compartment 1]. Genes: cysQ. EC 3.1.3.7
- acyl-CoA hydrolase: decanoate + CoA + H(+) <=> decanoyl-CoA + H2O [generic compartment 1]. Genes: tesA or tesB or yigI. EC 3.1.2.20, 3.1.2.2
- dodecanoyl-CoA + H2O <=> CoA + H(+) + dodecanoate [generic compartment 1]. Genes: tesA or tesB. EC 3.1.2.2, 3.1.2.20
- tetradecanoyl-CoA + H2O <=> CoA + H(+) + tetradecanoate [generic compartment 1]. Genes: fadM or tesA or tesB. EC 3.1.2.2, 3.1.2.20
- hexadecanoate + CoA + H(+) <=> hexadecanoyl-CoA + H2O [generic compartment 1]. Genes: fadM or tesA or tesB or yigI. EC 3.1.2.20, 3.1.2.2
- octadecanoyl-CoA + H2O <=> CoA + H(+) + octadecanoate [generic compartment 1]. Genes: fadM or tesA or tesB. EC 3.1.2.2, 3.1.2.20
- hexanoyl-CoA + H2O <=> CoA + hexanoate + H(+) [generic compartment 1]. Genes: tesA or tesB. EC 3.1.2.2, 3.1.2.20
- acyl-CoA hydrolase: octanoyl-CoA + H2O <=> CoA + H(+) + octanoate [generic compartment 1]. Genes: tesB. EC 3.1.2.20
- hydroxyacylglutathione hydrolase: (R)-S-lactoylglutathione + H2O <=> (R)-lactate + H(+) + glutathione [generic compartment 1]. Genes: gloC or gloB. EC 3.1.2.6
- phosphoserine phosphatase: O-phospho-D-serine + H2O <=> D-serine + phosphate [generic compartment 1]. Genes: serB. EC 3.1.3.3
- mannitol-1-phosphatase: D-mannitol 1-phosphate + H2O <=> D-mannitol + phosphate [generic compartment 1]. Genes: hxpA or hxpB. EC 3.1.3.22, 3.1.3.23
- sorbitol-6-phosphatase: D-sorbitol 6-phosphate + H2O <=> D-sorbitol + phosphate [generic compartment 1]. Genes: hxpA or hxpB. EC 3.1.3.50
- 1D-myo-inositol hexakisphosphate + H2O <=> 1D-myo-inositol 1,2,3,4,5-pentakisphosphate + phosphate [generic compartment 1]. Genes: appA. EC 3.1.3.26, 3.1.3.62
- mannosyl-3-phosphoglycerate phosphatase: 2-O-(alpha-D-mannosyl)-3-phospho-D-glycerate + H2O <=> (2R)-2-O-(alpha-D-mannosyl)-glycerate + phosphate [generic compartment 1]. Genes: yedP. EC 3.1.3.70
- D-glycero-beta-D-manno-heptose 1,7-bisphosphate 7-phosphatase: D-glycero-beta-D-manno-heptose 1-phosphate + phosphate <=> D-glycero-beta-D-manno-heptose 1,7-bisphosphate + H2O [generic compartment 1]. Genes: gmhB. EC 3.1.3.82
- 5'-deoxynucleotidase: a 2'-deoxyribonucleoside 5'-phosphate + H2O <=> a 2'-deoxyribonucleoside + phosphate [generic compartment 1]. Genes: yfbR or yjjG. EC 3.1.3.89
- 3'-nucleotidase: a ribonucleoside + phosphate <=> a ribonucleoside 3'-phosphate + H2O [generic compartment 1]. Genes: umpG or cpdB. EC 3.1.3.6
- 5'-nucleotidase: a ribonucleoside + phosphate <=> a ribonucleoside 5'-phosphate + H2O [generic compartment 1]. Genes: umpG or yjjG or yrfG or ushA or umpH. EC 3.1.3.5
- 2',3'-cyclic-nucleotide 2'-phosphodiesterase: a nucleoside 2',3'-cyclic phosphate + H2O <=> a ribonucleoside 3'-phosphate [generic compartment 1]. Genes: cpdB. EC 3.1.4.16
- inositol-phosphate phosphatase: myo-inositol + phosphate <=> 1D-myo-inositol 1-phosphate + H2O [generic compartment 1]. Genes: suhB. EC 3.1.3.25
- inositol-phosphate phosphatase: myo-inositol + phosphate <=> 1D-myo-inositol 3-phosphate + H2O [generic compartment 1]. Genes: suhB. EC 3.1.3.25
- Fe(III)-[N-(2,3-dihydroxybenzoyl)-L-serine]3 + H(+) <=> Fe(III)-enterobactin + H2O [generic compartment 1]. Genes: fes. EC 3.1.1.v
- trehalose-phosphatase: alpha,alpha-trehalose + phosphate <=> alpha,alpha-trehalose 6-phosphate + H2O [generic compartment 1]. Genes: otsB. EC 3.1.3.12
- fructose-bisphosphatase: beta-D-fructose 6-phosphate + phosphate <=> beta-D-fructose 1,6-bisphosphate + H2O [generic compartment 1]. Genes: fbp or yggF or glpX. EC 3.1.3.11
- adenosylcobalamin/alpha-ribazole phosphatase: adenosylcob(III)alamin + phosphate <=> adenosylcobalamin 5'-phosphate + H2O [generic compartment 1]. Genes: cobC. EC 3.1.3.73
- 3-dehydro-L-gulonate 6-phosphate <=> L-ascorbate 6-phosphate + H2O [generic compartment 1]. Genes: ulaG. EC 3.1.1, 3.1.1.-
- glucose-1-phosphatase: D-glucose + phosphate <=> alpha-D-glucose 1-phosphate + H2O [generic compartment 1]. Genes: agp or yihX. EC 3.1.3.10
- phosphoserine phosphatase: O-phospho-L-serine + H2O <=> L-serine + phosphate [generic compartment 1]. Genes: serB. EC 3.1.3.3
- iron(III) enterobactin esterase: Fe(III)-[N-(2,3-dihydroxybenzoyl)-L-serine] + 2 N-(2,3-dihydroxybenzoyl)-L-serine <=> Fe(III)-enterobactin + H(+) + 3 H2O [generic compartment 1]. Genes: fes. EC 3.1.1.108
- 3'-nucleotidase: cytidine + phosphate <=> 3'-CMP + H2O [generic compartment 1]. Genes: umpG. EC 3.1.3.6
- 5-amino-6-(5-phospho-D-ribitylamino)uracil phosphatase: 5-amino-6-(5-phospho-D-ribitylamino)uracil + H2O <=> 5-amino-6-(D-ribitylamino)uracil + phosphate [generic compartment 1]. Genes: ybjI or yigB. EC 3.1.3.104
- linear primary-alkylsulfatase: a primary linear alkyl sulfate ester + H2O <=> sulfate + a primary alcohol [generic compartment 1]. Genes: yjcS. EC 3.1.6.21
- ADP-dependent medium-chain-acyl-CoA hydrolase: CoA + a medium-chain fatty acid <=> a medium-chain fatty acyl-CoA + H2O [generic compartment 1]. Genes: yigI. EC 3.1.2.19
- 3',5'-cyclic-AMP phosphodiesterase: AMP + H(+) <=> 3',5'-cyclic AMP + H2O [generic compartment 1]. Genes: cpdA. EC 3.1.4.53
